Path2Models BMID000000141097: Ascorbate and aldarate metabolism
Organism: Haloarcula marismortui (strain ATCC 43049 / DSM 3752 / JCM 8966 / VKM B-1809)
5 reactions and 14 genes.
The model assigns no subsystems; reactions are grouped by the KEGG pathway of their KEGG reaction, so a group may be only a fragment of its pathway. Arrows are two-way because the pipeline did not curate directions.

reaction | equation | compartment | EC | gene rule | PMID
2,5-dioxopentanoate:NADP+ 5-oxidoreductase | H2O + NADP(+) + 2,5-dioxopentanoate ⇌ 2 H(+) + 2-oxoglutarate + NADPH | intracellular | 1.2.1.-, 1.2.1.26, 1.2.1.3 | RR_RS03855 or RR_RS04910 or RR_RS12780 or RR_RS15055 or RR_RS15765 or xacF or RR_RS20150 or RR_RS20170 or RR_RS20750 or MetaCyc_GJDH_2728_MONOMER | -
5-Dehydro-4-deoxy-D-glucarate tartronate-semialdehyde-lyase | pyruvate + 2-hydroxy-3-oxopropanoate ⇌ 5-dehydro-4-deoxy-D-glucarate(2-) | intracellular | 4.1.2.20 | MetaCyc_GJDH_3770_MONOMER | -
R03277 | pyruvate + 2-hydroxy-3-oxopropanoate ⇌ 2-dehydro-3-deoxy-D-glucarate(2-) | intracellular | 4.1.2.20 | MetaCyc_GJDH_3770_MONOMER | -
UDP-glucose:NAD+ 6-oxidoreductase | H2O + UDP-D-glucose(2-) + 2 NAD(+) ⇌ 3 H(+) + 2 NADH(2-) + UDP-alpha-D-glucuronate(3-) | intracellular | 1.1.1.22 | aglM or MetaCyc_GJDH_3202_MONOMER or MetaCyc_GJDH_2907_MONOMER | -
D-Glucuronolactone:NAD+ oxidoreductase | 3 H(+) + NADH(2-) + D-glucarate ⇌ D-glucurono-6,3-lactone + 2 H2O + NAD(+) | intracellular | 1.2.1.3 | RR_RS03855 or RR_RS04910 or RR_RS12780 or RR_RS15055 or RR_RS15765 or xacF or RR_RS20150 or RR_RS20170 or RR_RS20750 | -